MapMan bin: External stimuli response > pathogen > defense mechanisms > systemic acquired resistance (SAR) > regulatory protein (SNI1)
Species: Eucalyptus grandis
Database: MapMan bin assignment (PLAZA 5.0)
Identifier: 26.9.3.1.3
Parent bin: External stimuli response > pathogen > defense mechanisms > systemic acquired resistance (SAR)

Genes assigned to this bin (2):
- Eucgr.E03166
- LOC104445199 (negative regulator of systemic acquired resistance SNI1)
